UDP-alpha-D-glucuronate biosynthesis in Leptidea sinapis

Class: Nucleotide-sugar biosynthesis. Proteins placed by automatic annotation (unreviewed entries).

Sub-pathway: UDP-alpha-D-glucuronate from UDP-alpha-D-glucose
Step 1 of 1: UDP-glucose 6-dehydrogenase (EC 1.1.1.22). Genes: LSINAPIS_LOCUS13822 (A0A5E4R1V1)
  UDP-alpha-D-glucose + 2 NAD(+) + H2O = UDP-alpha-D-glucuronate + 2 NADH + 3 H(+) [RHEA:23596]
